# Carbohydrate metabolism > sucrose metabolism > regulation of sucrose/starch partitioning > bifunctional 6-phosphofructo-2-kinase and fructose-2,6-bisphosphatase

Organism: Physcomitrium patens
Source: MapMan bin assignment (PLAZA 5.0)

Genes assigned to this bin (4):
- LOC112274527 (6-phosphofructo-2-kinase/fructose-2,6-bisphosphatase)
- LOC112277485 (6-phosphofructo-2-kinase/fructose-2,6-bisphosphatase)
- LOC112293749 (6-phosphofructo-2-kinase/fructose-2,6-bisphosphatase)
- LOC112295716 (6-phosphofructo-2-kinase/fructose-2,6-bisphosphatase-like)

Identifier: 3.1.5.1
Parent bin: Carbohydrate metabolism > sucrose metabolism > regulation of sucrose/starch partitioning
